Adenosylcobalamin biosynthesis in Alloalcanivorax dieselolei B5

Class: Cofactor biosynthesis. Proteins placed by automatic annotation (unreviewed entries).

Sub-pathway: cob(II)yrinate a,c-diamide from sirohydrochlorin (anaerobic route)
Step 10 of 10: cobyrinate a,c-diamide synthase (glutamine-hydrolyzing) (EC 6.3.5.11). Genes: cbiA (B5T_04139, K0CFW0)
  cob(II)yrinate + 2 L-glutamine + 2 ATP + 2 H2O = cob(II)yrinate a,c diamide + 2 L-glutamate + 2 ADP + 2 phosphate + 2 H(+) [RHEA:26289]

Sub-pathway: adenosylcobalamin from cob(II)yrinate a,c-diamide
Step 2 of 7: corrinoid adenosyltransferase (EC 2.5.1.17). Genes: B5T_04138 (K0CID6)
  2 cob(II)yrinate a,c diamide + reduced [electron-transfer flavoprotein] + 2 ATP = 2 adenosylcob(III)yrinate a,c-diamide + 2 triphosphate + oxidized [electron-transfer flavoprotein] + 3 H(+) [RHEA:11528]
  2 cob(II)alamin + reduced [electron-transfer flavoprotein] + 2 ATP = 2 adenosylcob(III)alamin + 2 triphosphate + oxidized [electron-transfer flavoprotein] + 3 H(+) [RHEA:28671]
Step 2 of 7: corrinoid adenosyltransferase (EC 2.5.1.17). Genes: B5T_03454 (K0CJK4)
  2 cob(II)alamin + reduced [electron-transfer flavoprotein] + 2 ATP = 2 adenosylcob(III)alamin + 2 triphosphate + oxidized [electron-transfer flavoprotein] + 3 H(+) [RHEA:28671]
  2 cob(II)yrinate a,c diamide + reduced [electron-transfer flavoprotein] + 2 ATP = 2 adenosylcob(III)yrinate a,c-diamide + 2 triphosphate + oxidized [electron-transfer flavoprotein] + 3 H(+) [RHEA:11528]
Step 5 of 7: adenosylcobinamide-phosphate guanylyltransferase (EC 2.7.7.62); adenosylcobinamide kinase (EC 2.7.1.156). Genes: cobU (B5T_04156, K0CLC7)
  adenosylcob(III)inamide phosphate + GTP + H(+) = adenosylcob(III)inamide-GDP + diphosphate [RHEA:22712]
  adenosylcob(III)inamide + GTP = adenosylcob(III)inamide phosphate + GDP + H(+) [RHEA:15765]
  adenosylcob(III)inamide + ATP = adenosylcob(III)inamide phosphate + ADP + H(+) [RHEA:15769]
Step 7 of 7: adenosylcobinamide-GDP ribazoletransferase (EC 2.7.8.26). Genes: cobS (B5T_04148, K0CIE2)
  alpha-ribazole 5'-phosphate + adenosylcob(III)inamide-GDP = adenosylcob(III)alamin 5'-phosphate + GMP + H(+) [RHEA:23560]
  alpha-ribazole + adenosylcob(III)inamide-GDP = adenosylcob(III)alamin + GMP + H(+) [RHEA:16049]

Sub-pathway: precorrin-2 from uroporphyrinogen III
Step 1 of 1: uroporphyrinogen-III C-methyltransferase (EC 2.1.1.107); precorrin-2 dehydrogenase (EC 1.3.1.76); sirohydrochlorin ferrochelatase (EC 4.99.1.4). Genes: cysG (B5T_01998, K0CF47)
  uroporphyrinogen III + 2 S-adenosyl-L-methionine = precorrin-2 + 2 S-adenosyl-L-homocysteine + H(+) [RHEA:32459]
  precorrin-2 + NAD(+) = sirohydrochlorin + NADH + 2 H(+) [RHEA:15613]
  siroheme + 2 H(+) = sirohydrochlorin + Fe(2+) [RHEA:24360]

Not placed at a step:
Member: threonine-phosphate decarboxylase (EC 4.1.1.81). Genes: B5T_04144 (K0CFW2)
  O-phospho-L-threonine + H(+) = (R)-1-aminopropan-2-yl phosphate + CO2 [RHEA:11492]
Other members. Genes: cobD (B5T_04145, K0CJ33), cobQ (B5T_04137, K0CKW6)
